# Protein modification > phosphorylation > CAMK protein kinase superfamily > protein kinase (CRK)

Organism: Trifolium pratense
Source: MapMan bin assignment (PLAZA 5.0)

Genes assigned to this bin (5):
TPR.G16095, TPR.G19015, TPR.G31099, TPR.G33619, TPR.G4693

Identifier: 18.4.5.5
Parent bin: Protein modification > phosphorylation > CAMK protein kinase superfamily
